Glycerophospholipid metabolism - Sutterella faecalis
KEGG pathway sutk00564
Organism: Sutterella faecalis (Prokaryotes > Bacteria > Betaproteobacteria > Sutterella)
The steps and any description are KEGG's general ones. This genome's genes are matched to them by orthology.
Class: Metabolism > Lipid metabolism

## Phosphatidylethanolamine (PE) biosynthesis, PA => PS => PE (module M00093, complete in this genome)
(1) Phosphatidate => CDP-diacylglycerol. CTP + Phosphatidate <=> Diphosphate + CDP-diacylglycerol (R01799, EC 2.7.7.41). Catalysed by phosphatidate cytidylyltransferase: FG381_06780, FG381_11150.
(2) CDP-diacylglycerol => Phosphatidylserine. CDP-diacylglycerol + L-Serine <=> CMP + Phosphatidylserine (R01800, EC 2.7.8.8). Catalysed by CDP-diacylglycerol---serine O-phosphatidyltransferase: pssA (FG381_10565).
(3) Phosphatidylserine => Phosphatidylethanolamine. Phosphatidylserine <=> Phosphatidylethanolamine + CO2 (R02055, EC 4.1.1.65). Catalysed by phosphatidylserine decarboxylase: FG381_10555.

## Further reactions
  1,2-Diacyl-sn-glycerol => Phosphatidate. ATP + 1,2-Diacyl-sn-glycerol <=> ADP + Phosphatidate (R02240, EC 2.7.1.107). Catalysed by diacylglycerol kinase (ATP): FG381_06515.
  sn-Glycero-3-phosphocholine => sn-Glycerol 3-phosphate + Choline. sn-Glycero-3-phosphocholine + H2O <=> Choline + sn-Glycerol 3-phosphate (R01030, EC 3.1.4.46). Catalysed by glycerophosphoryl diester phosphodiesterase: ugpQ (FG381_04825).
  1-Acyl-sn-glycerol 3-phosphate => Phosphatidate. Phosphatidate + CoA <=> 1-Acyl-sn-glycerol 3-phosphate + Acyl-CoA (R02241, EC 2.3.1.51). Catalysed by 1-acyl-sn-glycerol-3-phosphate acyltransferase: FG381_07080, FG381_07180.
  sn-Glycerol 3-phosphate <=> Glycerone phosphate. sn-Glycerol 3-phosphate + FAD <=> Glycerone phosphate + FADH2 (R00848, EC 1.1.5.3). Catalysed by glycerol-3-phosphate dehydrogenase: FG381_08855.
  sn-Glycerol 3-phosphate => CDP-glycerol. CTP + sn-Glycerol 3-phosphate <=> Diphosphate + CDP-glycerol (R00856, EC 2.7.7.39). Catalysed by glycerol-3-phosphate cytidylyltransferase: FG381_09705.
  sn-Glycero-3-phosphoethanolamine => Ethanolamine + sn-Glycerol 3-phosphate. sn-Glycero-3-phosphoethanolamine + H2O <=> Ethanolamine + sn-Glycerol 3-phosphate (R01470, EC 3.1.4.46). Catalysed by glycerophosphoryl diester phosphodiesterase: ugpQ.
  CDP-diacylglycerol => Phosphatidylglycerophosphate. CDP-diacylglycerol + sn-Glycerol 3-phosphate <=> CMP + Phosphatidylglycerophosphate (R01801, EC 2.7.8.5). Catalysed by CDP-diacylglycerol---glycerol-3-phosphate 3-phosphatidyltransferase: pgsA (FG381_03855).
  Phosphatidylglycerol => Cardiolipin. 2 Phosphatidylglycerol <=> Cardiolipin + Glycerol (R07390, EC 2.7.8.-). Catalysed by cardiolipin synthase A/B: cls (FG381_08310).

## Other genes on the map
  FG381_08945: phosphatidylglycerophosphatase

## Modules complete in this genome
  Phosphatidylethanolamine (PE) biosynthesis, PA => PS => PE (M00093)
